Pathway: Vitamin B6 metabolism - Halorubrum ruber
KEGG pathway hss00750
Organism: Halorubrum ruber (Prokaryotes > Archaea > Methanobacteriota > Halorubrum)
Genes are placed on KEGG's reference pathway by orthology. The organism may not use every step.
Class: Metabolism > Metabolism of cofactors and vitamins

[Reactions]
* D-Ribose 5-phosphate + D-Glyceraldehyde 3-phosphate + L-Glutamine => Pyridoxal phosphate. D-Ribose 5-phosphate + D-Glyceraldehyde 3-phosphate + L-Glutamine <=> Pyridoxal phosphate + L-Glutamate + 3 H2O + Orthophosphate (R10089, EC 4.3.3.6). Catalysed by pyridoxal 5'-phosphate synthase pdxS subunit: pdxS (J7656_04410); pyridoxal 5'-phosphate synthase pdxT subunit: pdxT (J7656_14740).
* O-Phospho-4-hydroxy-L-threonine => 4-Hydroxy-L-threonine. O-Phospho-4-hydroxy-L-threonine + H2O <=> 4-Hydroxy-L-threonine + Orthophosphate (R05086, EC 4.2.3.1). Catalysed by threonine synthase: J7656_01490, J7656_05840, J7656_07875, J7656_11675, J7656_14160.
* Pyridoxine <=> Pyridoxal. Pyridoxine + NADP+ <=> Pyridoxal + NADPH + H+ (R01708, EC 1.1.1.65). Catalysed by pyridoxine 4-dehydrogenase: J7656_08940.

[Modules complete in this genome]
* Pyridoxal phosphate biosynthesis, R5P + glyceraldehyde-3P + glutamine => pyridoxal-P (M00916)
